# Cell wall organisation > Casparian strip formation

Organism: Spirodela polyrhiza
Source: MapMan bin assignment (MapMan store resource 545)

Cell wall organisation > Casparian strip formation > SCHENGEN (SGN) signal transduction chain (6):
spipo14g0032100, spipo14g0046300, spipo26g0007900, spipo19g0017200, spipo1g0002200, spipo5g0077400

Cell wall organisation > Casparian strip formation > regulatory protein (MYB36) (2):
spipo12g0053100, spipo5g0006900

Cell wall organisation > Casparian strip formation > lignin polymerization scaffold protein (CASP) (1):
- spipo0g0001600

Identifier: 21.10
Parent bin: Cell wall organisation
Child terms with annotated genes: Cell wall organisation > Casparian strip formation > SCHENGEN (SGN) signal transduction chain (6); Cell wall organisation > Casparian strip formation > regulatory protein (MYB36) (2); Cell wall organisation > Casparian strip formation > lignin polymerization scaffold protein (CASP) (1)
